A KEGG organism pathway
Organism: Mycolicibacterium thermoresistibile (Prokaryotes > Bacteria > Actinomycetota > Mycolicibacterium)
Projected from a reference pathway through KEGG orthologs, so not all of it need apply to this organism.

## Reaction sequence 1 (genes listed for only part of it)
1. L-Glutamate => 4-Aminobutanoate. L-Glutamate <=> 4-Aminobutanoate + CO2 (R00261, EC 4.1.1.15). Catalysed by glutamate decarboxylase: gadA (4412656_01032).
2. 4-Aminobutanoate <=> Succinate semialdehyde. Reaction R01648 or R10178. No gene is listed for this step.
3. Succinate semialdehyde => Succinate. Succinate semialdehyde + NAD+ + H2O <=> Succinate + NADH + H+ (R00713, EC 1.2.1.16). Catalysed by succinate-semialdehyde dehydrogenase / glutarate-semialdehyde dehydrogenase: gabD_1 (4412656_03714), gabD_2 (4412656_03783). Alternatively: Succinate semialdehyde + NADP+ + H2O <=> Succinate + NADPH + H+ (R00714, EC 1.2.1.16, 1.2.1.79). Catalysed by succinate-semialdehyde dehydrogenase / glutarate-semialdehyde dehydrogenase: gabD_1, gabD_2.

## Further reactions
* L-Glutamate <=> Ammonia + 2-Oxoglutarate. L-Glutamate + NAD+ + H2O <=> 2-Oxoglutarate + Ammonia + NADH + H+ (R00243, EC 1.4.1.2). Catalysed by glutamate dehydrogenase: gdhB_2 (4412656_02942).
* L-Glutamate <=> Ammonia + 2-Oxoglutarate. L-Glutamate + NADP+ + H2O <=> 2-Oxoglutarate + Ammonia + NADPH + H+ (R00248, EC 1.4.1.13, 1.4.1.4). Catalysed by glutamate dehydrogenase (NADP+): gdhA (4412656_03653); glutamate synthase (NADPH) large chain: gltB (4412656_04462); glutamate synthase (NADPH) small chain: gltD (4412656_04461).
* L-Glutamine + 2-Oxoglutarate => L-Glutamate. 2 L-Glutamate + NADP+ <=> L-Glutamine + 2-Oxoglutarate + NADPH + H+ (R00114, EC 1.4.1.13). Catalysed by glutamate synthase (NADPH) large chain: gltB; glutamate synthase (NADPH) small chain: gltD.
* L-Glutamate => L-Glutamine. ATP + L-Glutamate + Ammonia <=> ADP + Orthophosphate + L-Glutamine (R00253, EC 6.3.1.2). Catalysed by glutamine synthetase: glnA_1 (4412656_01811), glnA_2 (4412656_01817).
* L-Glutamine => Ammonia + L-Glutamate. L-Glutamine + H2O <=> L-Glutamate + Ammonia (R00256, EC 3.5.1.2, 6.3.5.5). Catalysed by glutaminase: glsA1 (4412656_03158); carbamoyl-phosphate synthase large subunit: carB (4412656_02578); carbamoyl-phosphate synthase small subunit: carA (4412656_02579); phosphoribosylformylglycinamidine synthase subunit PurQ / glutaminase: purQ (4412656_03956).
* L-Glutamine => Carbamoyl phosphate. 2 ATP + L-Glutamine + HCO3- + H2O <=> 2 ADP + Orthophosphate + L-Glutamate + Carbamoyl phosphate (R00575, EC 6.3.5.5). Catalysed by carbamoyl-phosphate synthase large subunit: carB; carbamoyl-phosphate synthase small subunit: carA.
* L-Glutamine => D-Glucosamine 6-phosphate. L-Glutamine + D-Fructose 6-phosphate <=> L-Glutamate + D-Glucosamine 6-phosphate (R00768, EC 2.6.1.16). Catalysed by glutamine---fructose-6-phosphate transaminase (isomerizing): glmS (4412656_01025).
* L-Glutamine => 5-Phosphoribosylamine. 5-Phosphoribosylamine + Diphosphate + L-Glutamate <=> L-Glutamine + 5-Phospho-alpha-D-ribose 1-diphosphate + H2O (R01072, EC 2.4.2.14). Catalysed by amidophosphoribosyltransferase: purF (4412656_03942).
* L-Alanine <=> Pyruvate. L-Alanine + 2-Oxoglutarate <=> Pyruvate + L-Glutamate (R00258, EC 2.6.1.2). Catalysed by alanine-synthesizing transaminase: aspC_1 (4412656_00344).
* Pyruvate => L-Alanine. L-Alanine + NAD+ + H2O <=> Pyruvate + Ammonia + NADH + H+ (R00396, EC 1.4.1.1). Catalysed by alanine dehydrogenase: ald (4412656_01718).
* L-Aspartate => Oxaloacetate. L-Aspartate + H2O + Oxygen <=> Oxaloacetate + Ammonia + Hydrogen peroxide (R00357, EC 1.4.3.16). Catalysed by L-aspartate oxidase: nadB (4412656_02022).
* L-Asparagine => L-Aspartate. L-Asparagine + H2O <=> L-Aspartate + Ammonia (R00485, EC 3.5.1.1). Catalysed by L-asparaginase: ansA (4412656_01993).
* L-Aspartate <=> L-Asparagine. ATP + L-Aspartate + L-Glutamine + H2O <=> AMP + Diphosphate + L-Asparagine + L-Glutamate (R00578, EC 6.3.5.4). Catalysed by asparagine synthase (glutamine-hydrolysing): asnB_1 (4412656_01678), asnB_2 (4412656_01837).
* L-Aspartate => N6-(1,2-Dicarboxyethyl)-AMP. GTP + IMP + L-Aspartate <=> GDP + Orthophosphate + N6-(1,2-Dicarboxyethyl)-AMP (R01135, EC 6.3.4.4). Catalysed by adenylosuccinate synthase: purA (4412656_00464).
* N6-(1,2-Dicarboxyethyl)-AMP => Fumarate. N6-(1,2-Dicarboxyethyl)-AMP <=> Fumarate + AMP (R01083, EC 4.3.2.2). Catalysed by adenylosuccinate lyase: purB (4412656_03972).
* L-Aspartate => N-Carbamoyl-L-aspartate. Carbamoyl phosphate + L-Aspartate <=> Orthophosphate + N-Carbamoyl-L-aspartate (R01397, EC 2.1.3.2). Catalysed by aspartate carbamoyltransferase catalytic subunit: pyrB (4412656_02582).
* L-Aspartate => N-(L-Arginino)succinate. ATP + L-Citrulline + L-Aspartate <=> AMP + Diphosphate + N-(L-Arginino)succinate (R01954, EC 6.3.4.5). Catalysed by argininosuccinate synthase: argG (4412656_02104).
* N-(L-Arginino)succinate => Fumarate. N-(L-Arginino)succinate <=> Fumarate + L-Arginine (R01086, EC 4.3.2.1). Catalysed by argininosuccinate lyase: argH (4412656_02105).

## Compounds on the reference map, across all species
Ammonia; Pyruvate; L-Glutamate; 2-Oxoglutarate; Oxaloacetate; L-Alanine; Succinate; L-Aspartate; L-Glutamine; Fumarate; L-Asparagine; Citrate; Carbamoyl phosphate; Succinate semialdehyde; 4-Aminobutanoate; D-Glucosamine 6-phosphate; D-Aspartate; N-Carbamoyl-L-aspartate; 2-Oxoglutaramate; N-Acetyl-L-aspartate; 2-Oxosuccinamate; 5-Phosphoribosylamine; N-(L-Arginino)succinate; N6-(1,2-Dicarboxyethyl)-AMP; (S)-1-Pyrroline-5-carboxylate; N-Acetylaspartylglutamate; beta-Citryl-L-glutamate; N-Acetylaspartylglutamylglutamate

The pathway described above: Alanine, aspartate and glutamate metabolism - Mycolicibacterium thermoresistibile
KEGG pathway mthn00250
Class: Metabolism > Amino acid metabolism

## Related pathways
* Glycolysis / Gluconeogenesis; Citrate cycle (TCA cycle); Arginine biosynthesis; Purine metabolism; Pyrimidine metabolism; Glycine, serine and threonine metabolism; Monobactam biosynthesis; Lysine biosynthesis; Arginine and proline metabolism; Histidine metabolism; beta-Alanine metabolism; Cyanoamino acid metabolism; D-Amino acid metabolism; Glutathione metabolism; Amino sugar and nucleotide sugar metabolism; Pyruvate metabolism; Glyoxylate and dicarboxylate metabolism; Butanoate metabolism; C5-Branched dibasic acid metabolism; Nicotinate and nicotinamide metabolism; Pantothenate and CoA biosynthesis; Porphyrin metabolism; Nitrogen metabolism
